gene09311-v1.0-hybrid targets
Fragaria vesca, PlantRegMap

Method: promoter scan with the factor's binding motif, no further support

Genes with the motif in their promoter (149):
gene00326-v1.0-hybrid, gene00526-v1.0-hybrid, gene00720-v1.0-hybrid, gene00721-v1.0-hybrid, gene00945-v1.0-hybrid, gene01034-v1.0-hybrid, gene01201-v1.0-hybrid, gene01429-v1.0-hybrid, gene01537-v1.0-hybrid, gene02010-v1.0-hybrid, gene02112-v1.0-hybrid, gene02168-v1.0-hybrid, gene02695-v1.0-hybrid, gene02781-v1.0-hybrid, gene03004-v1.0-hybrid, gene03040-v1.0-hybrid, gene03049-v1.0-hybrid, gene03167-v1.0-hybrid, gene03175-v1.0-hybrid, gene03321-v1.0-hybrid, gene03461-v1.0-hybrid, gene03851-v1.0-hybrid, gene03955-v1.0-hybrid, gene04359-v1.0-hybrid, gene04392-v1.0-hybrid,
gene04492-v1.0-hybrid, gene04867-v1.0-hybrid, gene05126-v1.0-hybrid, gene05437-v1.0-hybrid, gene05457-v1.0-hybrid, gene05668-v1.0-hybrid, gene06032-v1.0-hybrid, gene06080-v1.0-hybrid, gene06454-v1.0-hybrid, gene06806-v1.0-hybrid, gene07381-v1.0-hybrid, gene07537-v1.0-hybrid, gene07611-v1.0-hybrid, gene07638-v1.0-hybrid, gene07661-v1.0-hybrid, gene08033-v1.0-hybrid, gene08041-v1.0-hybrid, gene08249-v1.0-hybrid, gene08298-v1.0-hybrid, gene08587-v1.0-hybrid, gene09648-v1.0-hybrid, gene10004-v1.0-hybrid, gene10134-v1.0-hybrid, gene10340-v1.0-hybrid, gene10343-v1.0-hybrid,
gene11074-v1.0-hybrid, gene11078-v1.0-hybrid, gene11536-v1.0-hybrid, gene11537-v1.0-hybrid, gene11648-v1.0-hybrid, gene11892-v1.0-hybrid, gene12061-v1.0-hybrid, gene12140-v1.0-hybrid, gene12184-v1.0-hybrid, gene12206-v1.0-hybrid, gene13399-v1.0-hybrid, gene13664-v1.0-hybrid, gene14100-v1.0-hybrid, gene14339-v1.0-hybrid, gene14340-v1.0-hybrid, gene14858-v1.0-hybrid, gene15008-v1.0-hybrid, gene15357-v1.0-hybrid, gene15491-v1.0-hybrid, gene15782-v1.0-hybrid, gene16271-v1.0-hybrid, gene16581-v1.0-hybrid, gene16657-v1.0-hybrid, gene16728-v1.0-hybrid, gene16767-v1.0-hybrid,
gene16780-v1.0-hybrid, gene17044-v1.0-hybrid, gene17701-v1.0-hybrid, gene17743-v1.0-hybrid, gene17848-v1.0-hybrid, gene17852-v1.0-hybrid, gene18249-v1.0-hybrid, gene18334-v1.0-hybrid, gene18448-v1.0-hybrid, gene18635-v1.0-hybrid, gene18870-v1.0-hybrid, gene18873-v1.0-hybrid, gene18898-v1.0-hybrid, gene19044-v1.0-hybrid, gene19129-v1.0-hybrid, gene19447-v1.0-hybrid, gene19768-v1.0-hybrid, gene19795-v1.0-hybrid, gene20786-v1.0-hybrid, gene21405-v1.0-hybrid, gene21624-v1.0-hybrid, gene21686-v1.0-hybrid, gene21883-v1.0-hybrid, gene22132-v1.0-hybrid, gene22784-v1.0-hybrid,
gene22880-v1.0-hybrid, gene23117-v1.0-hybrid, gene23282-v1.0-hybrid, gene23418-v1.0-hybrid, gene23482-v1.0-hybrid, gene23512-v1.0-hybrid, gene23620-v1.0-hybrid, gene24293-v1.0-hybrid, gene24445-v1.0-hybrid, gene24796-v1.0-hybrid, gene25050-v1.0-hybrid, gene25263-v1.0-hybrid, gene25424-v1.0-hybrid, gene25714-v1.0-hybrid, gene26180-v1.0-hybrid, gene26230-v1.0-hybrid, gene26921-v1.0-hybrid, gene27066-v1.0-hybrid, gene27381-v1.0-hybrid, gene27464-v1.0-hybrid, gene27637-v1.0-hybrid, gene27708-v1.0-hybrid, gene27983-v1.0-hybrid, gene28554-v1.0-hybrid, gene28702-v1.0-hybrid,
gene29159-v1.0-hybrid, gene29167-v1.0-hybrid, gene29308-v1.0-hybrid, gene29486-v1.0-hybrid, gene29487-v1.0-hybrid, gene29556-v1.0-hybrid, gene29624-v1.0-hybrid, gene29741-v1.0-hybrid, gene29874-v1.0-hybrid, gene29921-v1.0-hybrid, gene30340-v1.0-hybrid, gene30869-v1.0-hybrid, gene31465-v1.0-hybrid, gene31890-v1.0-hybrid, gene33411-v1.0-hybrid, gene33413-v1.0-hybrid, gene33939-v1.0-hybrid, gene34479-v1.0-hybrid, gene34531-v1.0-hybrid, gene34867-v1.0-hybrid, gene34890-v1.0-hybrid, gene35096-v1.0-hybrid, gene35169-v1.0-hybrid, gene35213-v1.0-hybrid
